Organism: Actinomadura verrucosospora. Proteins placed by automatic annotation (unreviewed entries).

Other members. Genes: ACTIVE_0459 (A0A7D3ZIA9)

Pathway: malonyl-CoA biosynthesis (lipid metabolism) in Actinomadura verrucosospora.
